Wnt signaling pathway - Asterias amurensis (Northern Pacific seastar)
KEGG pathway aamu04310
Organism: Asterias amurensis (Northern Pacific seastar) (Eukaryotes > Animals > other Deuterostomes > Echinoderms)
Projected from a reference pathway through KEGG orthologs, so not all of it need apply to this organism.
Only part of this genome's gene assignments is listed here.
Class: Environmental Information Processing > Signal transduction

## Interactions and regulation (reference wiring, genes placed by orthology)
  139952624 [RSPO3] is linked to 139953809 [LGR6] (relation type not given).
  139954414 [PORCN] activates 139952910 [WNT2] group (139952910 [WNT2], 139939866 [WNT3], 139950851 [WNT4], 139954299 [WNT5], 139940040 [WNT6], 139942280 [WNT7], 139939908 [WNT9], 139940051 [WNT10], 139945081 [WNT11], 139954305 [WNT16], 139939954 [WNT1]).
  139952910 [WNT2] group activates 139947133 [FZD4] group (139947133 [FZD4], 139939907 [FZD5_8], 139939418 [FZD1_7], 139947078 [FZD9_10]) and 139953632 [LRP5_6].
  139953632 [LRP5_6] binds 139947133 [FZD4] group.
  139947133 [FZD4] group acts indirectly on 139950388 [DVL].
  139950388 [DVL] inhibits 139951654 [GSK3B].
  139950388 [DVL] binds 139935435 [CSNK2A]/139948042 [CSNK2B].
  139951654 [GSK3B] inhibits 139939421 [CTNNB1] by phosphorylation.
  139939421 [CTNNB1] activates 139952823 [TCF7L2].
  139952823 [TCF7L2] induces expression of 139952470 [MYC], 139946368 [JUN], 139939359 [CCND2], 139939892 [NR1C2] and 139939100 [MMP7].
  139942990 [NOTUM] inhibits 139952910 [WNT2] group.
  139943219 [FRZB] inhibits 139952910 [WNT2] group and 139947133 [FZD4] group.
  139943967 [AXIN1] binds 139943948 [CSNK1E], 139950388 [DVL], 139951654 [GSK3B], 139937456 [APC] and 139939421 [CTNNB1].
  139937456 [APC] binds 139939421 [CTNNB1] and 139950388 [DVL].
  139945741 [PKA] inhibits 139951654 [GSK3B].
  139945741 [PKA] phosphorylates 139939421 [CTNNB1].
  139947194 [MAP3K7] phosphorylates 139938291 [NLK].
  139938291 [NLK] inhibits 139952823 [TCF7L2] by phosphorylation.
  139952929 [SIRT1] inhibits 139939421 [CTNNB1].
  139954179 [RUVBL1] binds 139952823 [TCF7L2] and 139939421 [CTNNB1].
  139936997 [SMAD4] activates 139952823 [TCF7L2].
  139935954 [EP300] binds 139952823 [TCF7L2].
  139953324 [DKK1_2_4] inhibits 139953632 [LRP5_6].
  139949079 [BAMBI] activates 139953632 [LRP5_6] and 139947133 [FZD4] group by binding.
  139949079 [BAMBI] activates 139950388 [DVL].
  139934352 [APCDD1] inhibits 139952910 [WNT2] group and 139953632 [LRP5_6].
  139934871 [NKD] activates 139950388 [DVL].
  139934871 [NKD] inhibits 139950388 [DVL].
  139950388 [DVL] acts indirectly on 139944309 [RAC1]/139945553 [RAC1].
  139950388 [DVL] binds 139951383 [VANGL] and 139954203 [PRICKLE].
  139954203 [PRICKLE] binds 139951383 [VANGL].
  139944309 [RAC1]/139945553 [RAC1] activates 139952919 [JNK].
  139941484 [SIAH1] binds 139948284 [CACYBP] and 139939421 [CTNNB1].
  139940468 [FBXW1_11] ubiquitinates 139939421 [CTNNB1].
  139937194 [CUL1] binds 139936103 [RBX1].
  139952182 [SOX17] inhibits 139952823 [TCF7L2].
  139941093 [CTBP] inhibits 139952823 [TCF7L2].
  139942351 [GRO] inhibits 139952823 [TCF7L2].
  139943330 [CTNND2] inhibits 139952823 [TCF7L2].
  139947228 [DAAM] binds 139950388 [DVL].
  139944839 [TBL1] binds 139937456 [APC].
  139944839 [TBL1] ubiquitinates 139939421 [CTNNB1].
  139945081 [WNT11] activates 139947133 [FZD4] group.
  139947133 [FZD4] group binds 139946036 [ROR1] and 139944986 [RYK].
  139939482 [INVS] binds 139950388 [DVL].
  139954299 [WNT5] activates 139947133 [FZD4] group.
  139947133 [FZD4] group acts indirectly on 139947976 [PLCB]/139948012 [PLCB].
  139947976 [PLCB]/139948012 [PLCB] is linked to 139953194 [CAMK2], 139953325 [PPP3C] and 139944205 [PRKCA] via Calcium cation.

## Genes
  139954414: O-palmitoleoyl transferase [K00181; EC 2.3.1.250]
  139952910: wingless-type MMTV integration site family, member 2 [K00182]
  139939866: proto-oncogene Wnt-3-like [K00312]
  139950851: wingless-type MMTV integration site family, member 4 [K00408]
  139954299: wingless-type MMTV integration site family, member 5 [K00444]
  139940040: wingless-type MMTV integration site family, member 6 [K00445]
  139942280: protein Wnt-7b-like isoform X1 [K00572]
  139939908: wingless-type MMTV integration site family, member 9 [K01064]
  139940051: wingless-type MMTV integration site family, member 10 [K01357]
  139945081: wingless-type MMTV integration site family, member 11 [K01384]
  139939100: matrix metalloproteinase-7 (matrilysin, uterine) [K01397; EC 3.4.24.23]
  139954305: wingless-type MMTV integration site family, member 16 [K01558]
  139937456: adenomatosis polyposis coli protein [K02085]
  139939421: catenin beta 1 [K02105]
  139943967: axin 1 [K02157]
  139953324: dickkopf 1/2/4 [K02165]
  139950388: segment polarity protein dishevelled [K02353]
  139947133: frizzled 4 [K02354]
  139939907: frizzled 5/8 [K02375]
  139939418: frizzled 1/7 [K02432]
  139944205: classical protein kinase C alpha type [K02677; EC 2.7.11.13]
  139947078: frizzled 9/10 [K02842]
  139953632: low density lipoprotein receptor-related protein 5/6 [K03068]
  139951654: glycogen synthase kinase 3 beta [K03083; EC 2.7.11.26]
  139935435: casein kinase II subunit alpha [K03097; EC 2.7.11.1]
  139948042: casein kinase II subunit beta [K03115]
  139939954: wingless-type MMTV integration site family, member 1 [K03209]
  139934871: naked cuticle [K03213]
  139937194: cullin 1 [K03347]
  139940468: F-box and WD-40 domain protein 1/11 [K03362]
  139936103: E3 ubiquitin-protein ligase RBX1 [K03868; EC 2.3.2.32]
  139945741: protein kinase A [K04345; EC 2.7.11.11]
  139953325: serine/threonine-protein phosphatase 2B catalytic subunit [K04348; EC 3.1.3.16]
  139952470: Myc proto-oncogene protein [K04377]
  139944309: ras-related C3 botulinum toxin substrate 1-like [K04392]
  139945553: ras-related protein Rac1-like [K04392]
  139947194: mitogen-activated protein kinase kinase kinase 7 [K04427; EC 2.7.11.25]
  139952919: mitogen-activated protein kinase 8/9/10 (c-Jun N-terminal kinase) [K04440; EC 2.7.11.24]
  139946368: transcription factor AP-1 [K04448]
  139938291: nemo like kinase [K04468; EC 2.7.11.24]
  139952823: transcription factor 7-like 2 [K04491]
  139952182: transcription factor SOX17 (SOX group F) [K04495]
  139941093: C-terminal binding protein [K04496; EC 1.1.1.428]
  139942351: groucho [K04497]
  139935954: E1A/CREB-binding protein [K04498; EC 2.3.1.48]
  139954179: RuvB-like protein 1 [K04499; EC 5.6.2.4]
  139936997: mothers against decapentaplegic homolog 4 [K04501]
  139939892: peroxisome proliferator-activated receptor delta [K04504]
  139941484: E3 ubiquitin-protein ligase SIAH1 [K04506; EC 2.3.2.27]
  139948284: calcyclin binding protein [K04507]
  139944839: transducin (beta)-like 1 [K04508]
  139951383: vang-like [K04510]
  139954203: prickle [K04511]
  139947228: dishevelled associated activator of morphogenesis [K04512]
  139953194: calcium/calmodulin-dependent protein kinase (CaM kinase) II [K04515; EC 2.7.11.17]
  139934119: cadherin EGF LAG seven-pass G-type receptor 1 [K04600]
  139946036: receptor tyrosine kinase-like orphan receptor 1 [K05122; EC 2.7.10.1]
  139944986: RYK receptor-like tyrosine kinase [K05128; EC 2.7.10.1]
  139947976: 1-phosphatidylinositol 4,5-bisphosphate phosphodiesterase beta-4-like isoform X1 [K05858; EC 3.1.4.11]
  139948012: 1-phosphatidylinositol 4,5-bisphosphate phosphodiesterase beta-3-like isoform X1 [K05858; EC 3.1.4.11]
  139953809: leucine-rich repeat-containing G protein-coupled receptor 6 [K08399]
  139943948: casein kinase 1, epsilon [K08960; EC 2.7.11.1]
  139939359: G1/S-specific cyclin-D2 [K10151]
  139949079: BMP and activin membrane-bound inhibitor [K10162]
  139952929: NAD-dependent protein deacetylase sirtuin 1 [K11411; EC 2.3.1.286]
  139952117: Rho-associated protein kinase 2 [K17388; EC 2.7.11.39]
  139939482: inversin [K19626]
  139942990: uncharacterized protein [K19882; EC 3.1.1.98]
  139946869: ankyrin repeat domain-containing protein 6 [K21435]
  139952624: R-spondin 3 [K23098]
  139944017: protein chibby 1 [K23402]
  139943330: catenin delta-2 [K23491]
  139937577: mothers against decapentaplegic homolog 3 [K23605]
  139943219: secreted frizzled-related protein 3 [K25481]
  139934352: protein APCDD1 [K25812]
  139937043: colorectal mutant cancer protein [K26734]
